# Ascorbate and aldarate metabolism - Demequina capsici
KEGG pathway dcp00053
Organism: Demequina capsici (Prokaryotes > Bacteria > Actinomycetota > Demequina)
Genes are placed on KEGG's reference pathway by orthology. The organism may not use every step.
Class: Metabolism > Carbohydrate metabolism

## Reactions
- UDP-glucose => UDP-glucuronate. UDP-glucose + H2O + 2 NAD+ <=> UDP-glucuronate + 2 NADH + 2 H+ (R00286, EC 1.1.1.22). Catalysed by UDPglucose 6-dehydrogenase: RN607_02385.
- L-Ribulose 5-phosphate <=> D-Xylulose 5-phosphate (R05850, EC 5.1.3.4). Catalysed by L-ribulose-5-phosphate 4-epimerase: RN607_01450.
